One subsystem of EMBL GEMs Imhoffiella purpurea AK35, a genome-scale metabolic model of Imhoffiella purpurea AK35: 20 reactions and 30 genes.
The model file names no subsystems; reactions are grouped by the subsystem or pathway that their identifiers have in BiGG, VMH, KEGG or MetaCyc, so a group may be only a fragment of its pathway.

1. Alcohol dehydrogenase (ethanol, NADP), EC 1.1.1.1, 1.1.1.184, 1.1.1.2
   Ethanol + Nicotinamide adenine dinucleotide phosphate <=> Acetaldehyde + H+ + Nicotinamide adenine dinucleotide phosphate - reduced  (cytosol)
   Genes: WP_043751640.1

2. Enolase, EC 4.2.1.11
   D-Glycerate 2-phosphate <=> H2O + Phosphoenolpyruvate  (cytosol)
   Genes: WP_043750244.1

3. Pyruvate kinase, EC 2.7.1.40
   ADP + H+ + Phosphoenolpyruvate => ATP + Pyruvate  (cytosol)
   Genes: WP_043752842.1 or WP_043752994.1 or WP_043756722.1

4. Pyruvate-ferredoxin oxidoreductase, EC 1.2.7.1, 1.2.7.11
   Coenzyme A + Pyruvate + 2 Oxidized ferredoxin => Acetyl-CoA + CO2 + H+ + 2 Reduced ferredoxin  (cytosol)
   Genes: WP_043749337.1

5. Phosphoenolpyruvate synthase, EC 2.7.9.2
   ATP + H2O + Pyruvate => AMP + 2 H+ + Phosphoenolpyruvate + Phosphate  (cytosol)
   Genes: WP_043750664.1

6. Fructose-bisphosphate aldolase, EC 4.1.2.13
   D-Fructose 1,6-bisphosphate <=> Dihydroxyacetone phosphate + Glyceraldehyde 3-phosphate  (cytosol)
   Genes: WP_043752843.1

7. Triose-phosphate isomerase, EC 5.3.1.1
   Dihydroxyacetone phosphate <=> Glyceraldehyde 3-phosphate  (cytosol)
   Genes: WP_043754052.1

8. Fructose 6-phosphate aldolase, EC 4.1.2
   D-Fructose 6-phosphate <=> Dihydroxyacetone + Glyceraldehyde 3-phosphate  (cytosol)

9. Glyceraldehyde-3-phosphate dehydrogenase, EC 1.2.1.59
   Glyceraldehyde 3-phosphate + Nicotinamide adenine dinucleotide + Phosphate <=> 3-Phospho-D-glyceroyl phosphate + H+ + Nicotinamide adenine dinucleotide - reduced  (cytosol)
   Genes: WP_043752833.1

10. Phosphoglycerate kinase, EC 2.7.2.3
   3-Phospho-D-glycerate + ATP <=> 3-Phospho-D-glyceroyl phosphate + ADP  (cytosol)
   Genes: WP_043752838.1

11. Fructose-bisphosphatase, EC 3.1.3.11
   D-Fructose 1,6-bisphosphate + H2O => D-Fructose 6-phosphate + Phosphate  (cytosol)
   Genes: WP_043751114.1 or WP_043751514.1

12. Glucose-6-phosphate isomerase, EC 5.3.1.9
   D-Glucose 6-phosphate <=> D-Fructose 6-phosphate  (cytosol)
   Genes: WP_043753224.1

13. Hexokinase (D-glucose:ATP), EC 2.7.1.2
   ATP + D-Glucose => ADP + D-Glucose 6-phosphate + H+  (cytosol)
   Genes: WP_043756586.1

14. PEPCK re, EC 4.1.1.32
   GTP + Oxaloacetate => CO2 + GDP + Phosphoenolpyruvate  (cytosol)
   Genes: WP_043753742.1

15. Phosphoglycerate mutase, EC 5.4.2.12
   D-Glycerate 2-phosphate <=> 3-Phospho-D-glycerate  (cytosol)
   Genes: WP_043747804.1 or WP_043753458.1 or WP_043754850.1 or WP_043756038.1 or WP_043757281.1

16. 1,4-alpha-glucan branching enzyme (glycogen -> bglycogen), EC 2.4.1.18
   Glycogen => Branching glycogen  (cytosol)
   Genes: WP_043747870.1

17. Glycogen phosphorylase, EC 2.4.1.1
   Branching glycogen + Phosphate => D-Glucose 1-phosphate  (cytosol)
   Genes: WP_043756773.1

18. Glucose-1-phosphate adenylyltransferase, EC 2.7.7.27
   ATP + D-Glucose 1-phosphate + H+ => ADPglucose + Diphosphate  (cytosol)
   Genes: WP_043747873.1 or WP_043751119.1 or WP_043753016.1

19. Glycogen synthase (ADPGlc), EC 2.4.1.21
   ADPglucose => ADP + Glycogen + H+  (cytosol)
   Genes: WP_043758308.1 or WP_052348019.1

20. Glycogen phosphorylase
   Glycogen + Phosphate => D-Glucose 1-phosphate  (cytosol)
   Genes: WP_043747695.1 or WP_043747870.1 or WP_043756773.1 or WP_052348071.1

Genes: WP_043751640.1, WP_043750244.1, WP_043752843.1, WP_043751114.1, WP_043751514.1, WP_043752833.1, WP_043747870.1, WP_043747695.1, WP_043756773.1, WP_052348071.1, WP_043758308.1, WP_052348019.1, WP_043747873.1, WP_043751119.1, WP_043753016.1, WP_043756586.1, WP_043753742.1, WP_043753224.1, WP_043752838.1, WP_043747804.1, WP_043753458.1, WP_043754850.1, WP_043756038.1, WP_043757281.1, WP_043749337.1, WP_043750664.1, WP_043752842.1, WP_043752994.1, WP_043756722.1, WP_043754052.1

Subsystem: Glycolysis / Gluconeogenesis